L-valine biosynthesis in Lacticaseibacillus thailandensis DSM 22698 = JCM 13996

Class: Amino-acid biosynthesis. Proteins placed by automatic annotation (unreviewed entries).

Sub-pathway: L-valine from pyruvate
Step 4 of 4: branched-chain-amino-acid transaminase (EC 2.6.1.42). Genes: FD19_GL001305 (A0A0R2C750)
  L-isoleucine + 2-oxoglutarate = (S)-3-methyl-2-oxopentanoate + L-glutamate [RHEA:24801]
  L-leucine + 2-oxoglutarate = 4-methyl-2-oxopentanoate + L-glutamate [RHEA:18321]
  L-valine + 2-oxoglutarate = 3-methyl-2-oxobutanoate + L-glutamate [RHEA:24813]
